Organism: Cucumis sativus
Source: MapMan bin assignment (MapMan store resource 536)

Genes assigned to this bin (1):
- csav3_3g034230

MapMan bin: RNA processing > RNA modification > mRNA methylation > adenosine N6-methylation > E3 ubiquitin ligase (HAKAI)
Identifier: 16.2.5.1.2
Parent bin: RNA processing > RNA modification > mRNA methylation > adenosine N6-methylation
